Carbohydrate-active enzymes of one genome, by CAZy family (locus or protein name [GenBank protein]).
Glycoside Hydrolases (GH) in 58 proteins; GlycosylTransferases (GT) in 44 proteins; Carbohydrate Esterases (CE) in 5 proteins; Carbohydrate-Binding Modules (CBM) in 10 proteins

GH1
  AL551_16025 [AMF89680.1]
  AL551_21635 [AMF91856.1]
  AL551_02500 [AMF87249.1]
  AL551_20595 [AMF91851.2]
GH2
  AL551_10300 (LacZ) [AMF88659.1]
  AL551_03270 [AMF87386.1]
  AL551_19300 (EbgA) [AMF90283.1]
GH3
  AL551_05680 [AMF91738.1]
  AL551_24980 [AMF91889.2]
  AL551_05680 [AMF91738.2]
GH4
  AL551_04070 [AMF87530.1]
  AL551_16215 (fragment) [AMF89716.1]
  AL551_13630 [AMF89262.1]
GH8
  AL551_17045 [AMF89871.1]
GH13
  AL551_12935 [AMF89137.1]
  AL551_05060 [AMF87715.1]
  AL551_16800 [AUW39664.1]
GH23
  AL551_26645 (EmtA) [AMF91589.1]
  AL551_12290 [AMF89019.1]
  AL551_20220 (MltC) [AMF90446.1]
  AL551_22490 [AMF90852.1]
GH23+CBM50+CBM50
  AL551_11215 (MltD) [AMF88820.1]
GH24
  AL551_01525 [AMF87070.1]
  AL551_05445 [AMF87787.1]
  AL551_24425 [AMF91202.1]
  AL551_26255 [AMF91522.1]
  AL551_23690 [AMF91065.1]
  AL551_08180 [AMF88277.1]
  AL551_06785 [AMF88024.1]
  AL551_02980 [AMF87332.1]
  AL551_27085 [AMF91668.1]
  AL551_28010 [AUW39342.1]
  AL551_14125 [AMF89353.1]
GH25
  AL551_25130 [AMF91328.1]
GH31
  AL551_15210 [AMF89542.1]
  AL551_16360 [AMF89742.1]
GH32
  AL551_23435 [AMF91022.1]
GH37
  AL551_26665 (TreA) [AMF91593.1]
  AL551_17105 (TreF) [AMF89881.1]
GH38
  AL551_04710 [AMF87651.1]
  AL551_08415 [AMF88312.1]
GH63
  AL551_19280 [AMF90279.1]
GH73
  AL551_16805 [AMF89827.1]
  AL551_05805 (FlgJ) [AMF87853.1]
GH77
  AL551_17645 (MalQ) [AMF89985.1]
GH102
  AL551_21105 (MltA) [AMF90606.1]
GH103
  AL551_21710 [AMF90721.1]
GH104
  AL551_25700 [AMF91433.1]
GH186
  AL551_05960 (MdoG) [AMF87883.2]
  AL551_01915 (MdoD) [AMF91705.2]
GHnc
  AL551_00790 [AMF86936.1]
  AL551_19980 [AMF90407.1]
  AL551_20870 [AMF90563.2]
  AL551_05730 [AMF87838.1]
GT1
  AL551_06220 [AMF87925.1]
GT2
  AL551_25320 [AMF91365.1]
  AL551_17035 (BcsA) [AMF89869.1]
  AL551_24260 [AMF91175.1]
  AL551_16555 [AMF89779.1]
  AL551_10220 [AMF88644.1]
  AL551_25345 [AMF91370.1]
  AL551_05955 [AMF91739.2]
  AL551_25430 [AMF91891.2]
GT2+GT25
  AL551_10930 [AMF91787.2]
GT4
  AL551_25385 [AMF91890.1]
  AL551_25330 (fragment) [AMF91367.1]
  AL551_25435 [AMF91384.1]
  AL551_16515 [AMF89773.1]
  AL551_16490 [AMF89768.1]
  AL551_25335 (fragment) [AMF91368.1]
  AL551_27385 [AMF86748.2]
GT5
  AL551_17570 (GlgA) [AMF89970.1]
GT8
  AL551_16510 [AMF89772.1]
  AL551_16500 [AMF89770.1]
GT9
  AL551_16530 [AMF89775.1]
  AL551_16485 [AMF89767.2]
  AL551_16525 [AUW39659.1]
GT19
  AL551_11370 (LpxB) [AMF88845.1]
GT20
  AL551_04910 [AMF87689.1]
GT26
  AL551_15645 [AMF89617.1]
GT28
  AL551_11815 (MurG) [AMF88930.1]
GT30
  AL551_16480 [AMF89766.1]
GT35
  AL551_17575 [AMF89971.1]
  AL551_17640 [AMF89984.1]
GT44
  AL551_13555 [AMF89249.1]
GT51
  AL551_18610 (MtgA) [AMF90158.1]
  AL551_11530 (MrcB) [AMF88877.1]
  AL551_22690 [AMF90889.1]
  AL551_17745 (MrcA) [AMF90003.1]
GT56
  AL551_15655 [AMF89619.1]
GT83
  AL551_24245 (ArnT) [AMF91173.1]
GT119
  AL551_08860 [AMF88392.1]
  AL551_11820 [AMF88931.1]
GT120
  AL551_15650 [AMF89618.1]
GT121
  AL551_16520 [AMF89774.1]
GTnc
  AL551_13540 [AMF89246.1]
  AL551_20160 [AMF90437.1]
CE8
  AL551_08190 [AMF88279.1]
CE9
  AL551_08665 (NagA) [AMF88360.1]
  AL551_18995 [AMF90228.1]
CE11
  AL551_11785 (LpxC) [AMF88924.1]
CEnc
  AL551_12740 [AMF89100.1]
CBM34+GH13
  AL551_10030 [AMF88609.1]
  AL551_04660 [AMF87641.1]
CBM48+GH13
  AL551_17555 [AMF89967.1]
  AL551_17560 [AMF89968.1]
CBM50
  AL551_04720 [AMF87653.1]
  AL551_20770 [AMF90549.1]
  AL551_21880 [AMF90749.1]
  AL551_21455 (NlpD) [AMF90674.1]
CBM69
  AL551_04690 [AMF87647.1]

Name of this entry: Escherichia coli 268-78-1.